L-rhamnose metabolism in Oharaeibacter diazotrophicus

Class: Carbohydrate metabolism. Proteins placed by automatic annotation (unreviewed entries).

Member: L-rhamnose mutarotase (EC 5.1.3.32). Genes: rhaM (EDD54_0185, A0A4R6RJN0)
  alpha-L-rhamnose = beta-L-rhamnose [RHEA:25584]
